Ergot alkaloid biosynthesis in Eutypa lata UCREL1

Class: Alkaloid biosynthesis. Proteins placed by automatic annotation (unreviewed entries).

Other members. Genes: UCREL1_5068 (M7TME7)
